Flavobacterium_frigidarium_A8_bc54_testmultiplegenomes (TheMEMOLab/SalmonMicrobialGenomeAtlas_SMGA): Starch and sucrose metabolism
Organism: Flavobacterium frigidarium
7 reactions and 22 genes.
The model file names no subsystems; reactions are grouped by the subsystem or pathway that their identifiers have in BiGG, VMH, KEGG or MetaCyc, so a group may be only a fragment of its pathway.

1. cellobiose glucohydrolase (R_rxn00222), EC 3.2.1.21, 3.2.1.74
   H2O + Cellobiose -> 2 D-Glucose  (cytosol)
   Genes: Flavobacterium_frigidarium_A8_bc54__testmultiplegenomes.RAST.CDS.4173 or Flavobacterium_frigidarium_A8_bc54__testmultiplegenomes.RAST.CDS.2714 or Flavobacterium_frigidarium_A8_bc54__testmultiplegenomes.RAST.CDS.3719 or Flavobacterium_frigidarium_A8_bc54__testmultiplegenomes.RAST.CDS.3721 or Flavobacterium_frigidarium_A8_bc54__testmultiplegenomes.RAST.CDS.4174 or Flavobacterium_frigidarium_A8_bc54__testmultiplegenomes.RAST.CDS.2728 or Flavobacterium_frigidarium_A8_bc54__testmultiplegenomes.RAST.CDS.2727 or Flavobacterium_frigidarium_A8_bc54__testmultiplegenomes.RAST.CDS.3908 or Flavobacterium_frigidarium_A8_bc54__testmultiplegenomes.RAST.CDS.2715 or Flavobacterium_frigidarium_A8_bc54__testmultiplegenomes.RAST.CDS.173 or Flavobacterium_frigidarium_A8_bc54__testmultiplegenomes.RAST.CDS.172 or Flavobacterium_frigidarium_A8_bc54__testmultiplegenomes.RAST.CDS.2726

2. Maltose phosphate 1 beta D glucosyltransferase (R_rxn01132), EC 2.4.1.8
   Phosphate + Maltose <-> D-Glucose + Beta D Glucose 1 phosphate  (cytosol)
   Genes: Flavobacterium_frigidarium_A8_bc54__testmultiplegenomes.RAST.CDS.1435 or Flavobacterium_frigidarium_A8_bc54__testmultiplegenomes.RAST.CDS.1436

3. alpha alpha Trehalose orthophosphate beta D glucosyltransferase (R_rxn01966), EC 2.4.1.64
   Phosphate + Trehalose <-> D-Glucose + Beta D Glucose 1 phosphate  (cytosol)
   Genes: Flavobacterium_frigidarium_A8_bc54__testmultiplegenomes.RAST.CDS.1436 or Flavobacterium_frigidarium_A8_bc54__testmultiplegenomes.RAST.CDS.1435

4. beta D Glucose 1 phosphate 1 6 phosphomutase (R_rxn01967), EC 5.4.2.6
   Beta D Glucose 1 phosphate <-> Beta D glucose 6 phosphate  (cytosol)
   Genes: Flavobacterium_frigidarium_A8_bc54__testmultiplegenomes.RAST.CDS.1437

5. sucrose phosphate alpha D glucosyltransferase (R_rxn00577), EC 2.4.1.7
   Phosphate + Sucrose <-> D-Fructose + D-Glucose 1-phosphate  (cytosol)
   Genes: Flavobacterium_frigidarium_A8_bc54__testmultiplegenomes.RAST.CDS.341 or Flavobacterium_frigidarium_A8_bc54__testmultiplegenomes.RAST.CDS.342

6. ATP alpha D glucose 1 phosphate adenylyltransferase (R_rxn00695), EC 2.7.7.27
   ATP + D-Glucose 1-phosphate -> Diphosphate + ADPglucose  (cytosol)
   Genes: Flavobacterium_frigidarium_A8_bc54__testmultiplegenomes.RAST.CDS.3201 or Flavobacterium_frigidarium_A8_bc54__testmultiplegenomes.RAST.CDS.3202 or Flavobacterium_frigidarium_A8_bc54__testmultiplegenomes.RAST.CDS.3203

7. Trehalose 6 phosphate phosphohydrolase (R_rxn02004), EC 3.1.3.12
   H2O + Alpha,alpha'-Trehalose 6-phosphate -> Phosphate + Trehalose  (cytosol)
   Genes: Flavobacterium_frigidarium_A8_bc54__testmultiplegenomes.RAST.CDS.2838 or Flavobacterium_frigidarium_A8_bc54__testmultiplegenomes.RAST.CDS.2839